A KEGG organism pathway
Organism: Candidatus Haliotispira prima (Prokaryotes > Bacteria > Spirochaetota > Haliotispira)
Projected from a reference pathway through KEGG orthologs, so not all of it need apply to this organism.
Only part of this genome's gene assignments is listed here.

[Reactions]
- Propanoyl-CoA <=> Propionyladenylate. Propionyladenylate + CoA <=> AMP + Propanoyl-CoA (R00926, EC 6.2.1.1). Catalysed by acetyl-CoA synthetase: acs (P0082_04940).
- Propionyladenylate <=> Propanoate. ATP + Propanoate <=> Diphosphate + Propionyladenylate (R01354, EC 6.2.1.1). Catalysed by acetyl-CoA synthetase: acs.
- Propanoyl phosphate <=> Propanoyl-CoA. Propanoyl-CoA + Orthophosphate <=> Propanoyl phosphate + CoA (R00921, EC 2.3.1.8). Catalysed by phosphate acetyltransferase: pta (P0082_02090).
- Enzyme N6-(dihydrolipoyl)lysine => Enzyme N6-(lipoyl)lysine. Enzyme N6-(dihydrolipoyl)lysine + NAD+ <=> Enzyme N6-(lipoyl)lysine + NADH + H+ (R07618, EC 1.8.1.4). Catalysed by dihydrolipoyl dehydrogenase: lpdA (P0082_03765).
- Acetyl-CoA => Malonyl-CoA. ATP + Acetyl-CoA + HCO3- <=> ADP + Orthophosphate + Malonyl-CoA (R00742, EC 6.4.1.2). Catalysed by acetyl-CoA carboxylase carboxyl transferase subunit alpha: P0082_02015; acetyl-CoA carboxylase carboxyl transferase subunit beta: accD (P0082_00245); acetyl-CoA carboxylase biotin carboxyl carrier protein: accB (P0082_00235).
- (S)-Lactaldehyde <=> Methylglyoxal. (S)-Lactaldehyde + NADP+ <=> Methylglyoxal + NADPH + H+ (R02260, EC 1.1.1.283). Catalysed by methylglyoxal/glyoxal reductase: P0082_00285.

This pathway is Propanoate metabolism - Candidatus Haliotispira prima.
KEGG pathway hpri00640
Class: Metabolism > Carbohydrate metabolism
